EMBL GEMs Malonomonas rubra DSM 5091: Glutamate metabolism
Organism: Malonomonas rubra DSM 5091
4 reactions and 7 genes.
The model file names no subsystems; reactions are grouped by the subsystem or pathway that their identifiers have in BiGG, VMH, KEGG or MetaCyc, so a group may be only a fragment of its pathway.

- ATP + L-Glutamate + Ammonium => ADP + L-Glutamine + H+ + Phosphate in the cytosol. Glutamine synthetase (EC 6.3.1.2), encoded by WP_072904750.1.
- 2-Oxoglutarate + L-Glutamine + H+ + NADPH => 2 L-Glutamate + NADP+ in the cytosol. Glutamate synthase (NADPH) (EC 1.4.1.13), encoded by WP_072908405.1 and WP_072908407.1.
- L-Glutamate + H2O + NAD+ => 2-Oxoglutarate + H+ + NADH + Ammonium in the cytosol. Glutamate dehydrogenase  NAD (EC 1.4.1.4), encoded by WP_072907233.1 or WP_084091600.1 or WP_084092131.1.
- L-Glutamate + H2O + NADP+ <=> 2-Oxoglutarate + H+ + NADPH + Ammonium in the cytosol. Glutamate dehydrogenase (NADP) (EC 1.4.1.4), encoded by WP_072907033.1.